# DNA replication - Streptomyces aurantiacus
KEGG pathway sgm03030
Organism: Streptomyces aurantiacus (Prokaryotes > Bacteria > Actinomycetota > Streptomyces)
The steps and any description are KEGG's general ones. This genome's genes are matched to them by orthology.
Class: Genetic Information Processing > Replication and repair

Genes
  GCM10017557_17430: 3'-5' exonuclease [K02342; EC 2.7.7.7]
  GCM10017557_64270: DNA polymerase III subunit epsilon [K02342; EC 2.7.7.7]
  GCM10017557_67940: 3'-5' exonuclease [K02342; EC 2.7.7.7]
  GCM10017557_73290: hypothetical protein [K02342; EC 2.7.7.7]
  dnaE (GCM10017557_61340): DNA polymerase III subunit alpha [K02337; EC 2.7.7.7]
  GCM10017557_40080: hypothetical protein [K02343; EC 2.7.7.7]
  GCM10017557_45710: DNA polymerase III subunit delta [K02341; EC 2.7.7.7]
  GCM10017557_55710: DNA-binding protein [K02340; EC 2.7.7.7]
  dnaN (GCM10017557_41920): DNA polymerase III subunit beta [K02338; EC 2.7.7.7]
  GCM10017557_41590: replicative DNA helicase [K02314; EC 5.6.2.3]
  dnaG (GCM10017557_56740): DNA primase [K02316; EC 2.7.7.101]
  ssb2 (GCM10017557_41630): single-stranded DNA-binding protein 2 [K03111]
  ssb1 (GCM10017557_54370): single-stranded DNA-binding protein 1 [K03111]
  rnhA (GCM10017557_07250): ribonuclease HI [K03469; EC 3.1.26.4]
  GCM10017557_58670: hypothetical protein [K22316; EC 3.1.26.4, 3.1.3.73]
  rnhB (GCM10017557_21020): ribonuclease HII [K03470; EC 3.1.26.4]
  GCM10017557_62170: DNA polymerase (POL I) [K02335; EC 2.7.7.7]
  ligA1 (GCM10017557_23840): DNA ligase 1 [K01972; EC 6.5.1.2]
  ligA2 (GCM10017557_77930): DNA ligase 2 [K01972; EC 6.5.1.2]
